Organism: Rattus norvegicus (translated from human by orthology)
Evidence: text mining, prediction, high-throughput screens or automatic expansion of pathway diagrams; not curated as such by hand

Text-mined or predicted regulation:
Transcription factors without a cited paper, each regulates transcription of [this gene product]: A0A0A0MY02, A6HRJ3, A6KIC0, Arid2, Etv4, Foxp2, Maz, Mbd1, Mbd2, Mbd3, Neurod1, Nr2f2, Nr2f6, Srebf2, Tgif2, Zbtb7a, Zeb1, Zhx2 [ReMap, DoRothEA confidence D]; A0A8I5ZMQ8, Egr1, Esr1, Fos, Foxa1, Hnf4a, Tfap2c [PAZAR, DoRothEA confidence D]; Cebpd [HOCOMOCO, ReMap, DoRothEA confidence C]

Target: Exoc3l4
Identifier: A6KBQ7